931663 targets
Arabidopsis lyrata, PlantRegMap

Method: promoter scan with the factor's binding motif, no further support

Genes with the motif in their promoter (418):
497460 471187 931722 473384 948260 941455 478232 359318 947238 896925 477067 949412 912415 472181 318458 903001 922693 314445 491828 887977 354618 944092 488279 495160 949582
927599 496951 939340 320052 899351 484573 907766 924709 487866 906128 341951 358466 479930 493170 937740 326968 901769 486755 481829 497391 925064 495014 933578 483106 901646
492548 475164 938989 930049 937473 943767 952025 930327 892294 470516 889243 493364 938638 493544 894738 951853 949960 489420 490868 930040 475824 494314 933061 327037 952012
483966 939879 472589 316945 951747 945818 487982 474504 495145 472601 489818 486460 497000 492316 930688 490432 938956 923663 470852 946560 351979 908168 942778 894454 483241
476725 927592 942029 337923 476536 931130 895182 900095 936612 347590 942832 924098 482740 311847 493304 927458 897578 320488 356912 474186 479547 312889 316182 314809 922470
324764 474173 492757 354720 479848 344803 938234 349295 914012 951243 495104 480219 934405 315794 889267 945838 921636 477089 471699 477458 945132 939329 911407 476103 477360
920607 320982 491324 486430 944081 490864 337726 479487 922585 358759 313254 926914 899833 490889 927883 938620 950651 926315 951140 330172 472048 949983 903943 918948 934063
478382 899667 325786 937363 483104 909828 891202 946360 485547 493949 340677 943328 480767 926556 476678 918244 470473 312489 901715 939520 935227 923664 472592 948530 939123
490484 922950 897742 345526 950084 319569 494642 936827 485496 924627 946127 941606 472155 330390 324763 918991 947132 916929 917565 481863 470124 485343 495753 472942 894054
322500 905424 493405 910864 921044 941844 488950 908840 472102 495959 496942 496440 484373 938917 941020 338391 483504 896713 483757 928844 919923 489910 947459 495613 898662
483845 495055 484935 317287 476789 952301 315354 931968 926320 481373 935653 935792 471527 486408 908303 477669 497105 315321 347231 470463 333020 910982 493329 485927 481852
891917 940206 492604 929017 907176 908250 936257 489144 487044 932867 481031 921480 914130 891090 922566 477933 930033 353556 895033 493458 481858 940548 912327 888192 935280
351992 913698 889909 315021 936143 949744 491603 480281 480659 901622 927338 490543 897151 920609 949717 490687 918145 917675 489446 476393 913547 322444 492658 479582 342328
494579 940537 911052 924884 930701 922138 496269 471087 907589 474170 475298 471359 919005 917207 941655 948195 942396 942700 894497 895486 484927 493967 315973 936699 497296
906509 938748 484388 496078 910444 949113 344026 345529 934749 476011 328660 945865 495075 311256 349318 480964 927522 492644 470515 898920 476765 479552 903355 471799 490855
490610 470074 921792 940079 942702 321769 475431 940494 934100 492503 901662 477495 916985 934965 341099 484937 475305 476840 892980 488961 475782 482653 334149 492835 935985
900231 907969 471464 905790 888940 934970 493584 924139 493404 910293 888666 937350 913582 938222 944777 938992 476131 486080
